# alpha-Linolenic acid metabolism - Sus scrofa (pig)
KEGG pathway ssc00592
Organism: Sus scrofa (pig) (Eukaryotes > Animals > Mammals > Artiodactyla)
Genes are placed on KEGG's reference pathway by orthology. The organism may not use every step.
Class: Metabolism > Lipid metabolism

Reactions:
  OPC8-CoA => trans-2-Enoyl-OPC8-CoA. OPC8-CoA + FAD <=> trans-2-Enoyl-OPC8-CoA + FADH2 (R07888, EC 1.3.3.6). Catalysed by acyl-CoA oxidase: ACOX1 (100113422), ACOX3 (100523005).
  3-Oxo-OPC8-CoA => OPC6-CoA. OPC6-CoA + Acetyl-CoA <=> CoA + 3-Oxo-OPC8-CoA (R07891, EC 2.3.1.16). Catalysed by acetyl-CoA acyltransferase 1: ACAA1 (100515577).
  OPC6-CoA => trans-2-Enoyl-OPC6-CoA. OPC6-CoA + FAD <=> trans-2-Enoyl-OPC6-CoA + FADH2 (R07892, EC 1.3.3.6). Catalysed by acyl-CoA oxidase: ACOX1, ACOX3.
  3-Oxo-OPC6-CoA => OPC4-CoA. OPC4-CoA + Acetyl-CoA <=> CoA + 3-Oxo-OPC6-CoA (R07895, EC 2.3.1.16). Catalysed by acetyl-CoA acyltransferase 1: ACAA1.
  OPC4-CoA => trans-2-Enoyl-OPC4-CoA. OPC4-CoA + FAD <=> trans-2-Enoyl-OPC4-CoA + FADH2 (R07896, EC 1.3.3.6). Catalysed by acyl-CoA oxidase: ACOX1, ACOX3.
  3-Oxo-OPC4-CoA => (+)-7-Isojasmonic acid CoA. (+)-7-Isojasmonic acid CoA + Acetyl-CoA <=> CoA + 3-Oxo-OPC4-CoA (R07899, EC 2.3.1.16). Catalysed by acetyl-CoA acyltransferase 1: ACAA1.
  (9Z,12Z,15Z)-Octadecatrienoic acid => Stearidonic acid. (9Z,12Z,15Z)-Octadecatrienoic acid + Reduced acceptor + Oxygen <=> Stearidonic acid + Acceptor + 2 H2O (R07861, EC 1.14.19.-). Catalysed by acyl-CoA 6-desaturase (Delta-6 desaturase): FADS2 (444997).
  Phosphatidylcholine => (9Z,12Z,15Z)-Octadecatrienoic acid. Phosphatidylcholine + H2O <=> 1-Acyl-sn-glycero-3-phosphocholine + (9Z,12Z,15Z)-Octadecatrienoic acid (R07859, EC 3.1.1.4). Catalysed by secretory phospholipase A2: PLA2G12B (100152597), PLA2G3 (100511161), PLA2G2D (100512662), PLA2G2F (100513737), PLA2G5 (100514108), PLA2G2C (100514714), PLA2G12A (100517106), PLA2G2A (100738064), 110259864, PLA2G2E (110261109), PLA2G1B (445525); phospholipase B1, membrane-associated: PLB1 (100519306); cytosolic phospholipase A2: PLA2G4B (100152927), PLA2G4F (100513834), PLA2G4E (100514811), PLA2G4A (100520687), PLA2G4D (102162529); calcium-independent phospholipase A2: PLA2G6 (100514711); HRAS-like suppressor 3: PLAAT3 (100512584).
  Phosphatidylcholine => (9Z,12Z,15Z)-Octadecatrienoic acid. Phosphatidylcholine + H2O <=> 2-Acyl-sn-glycero-3-phosphocholine + (9Z,12Z,15Z)-Octadecatrienoic acid (R07860, EC 3.1.1.32). Catalysed by HRAS-like suppressor 3: PLAAT3.
